One subsystem of EMBL GEMs Actinoalloteichus hoggarensis DSM 45943, a genome-scale metabolic model of Actinoalloteichus hoggarensis DSM 45943: 3 reactions and 2 genes.
The model file names no subsystems; reactions are grouped by the subsystem or pathway that their identifiers have in BiGG, VMH, KEGG or MetaCyc, so a group may be only a fragment of its pathway.

- L-Homoserine + NAD+ ⇌ L-Aspartate 4-semialdehyde + H+ + NADH in the cytosol. HSDx (EC 1.1.1.3), encoded by WP_093944225.1.
- L-Allo-threonine → Acetaldehyde + Glycine in the cytosol. L-allo-Threonine Aldolase (EC 4.1.2.5), encoded by WP_093943859.1.
- L-Threonine → Acetaldehyde + Glycine in the cytosol. Threonine aldolase (EC 4.1.2.5), encoded by WP_093943859.1.

Genes: WP_093944225.1, WP_093943859.1

Subsystem: Glycine, serine, alanine, and threonine metabolism